A KEGG organism pathway
Organism: Anoxybacillus flavithermus (Prokaryotes > Bacteria > Bacilli > Anoxybacillus)
The steps and any description are KEGG's general ones. This genome's genes are matched to them by orthology.

Reactions
* L-Aspartate => 4-Phospho-L-aspartate. ATP + L-Aspartate <=> ADP + 4-Phospho-L-aspartate (R00480, EC 2.7.2.4). Catalysed by aspartate kinase: dapG (Aflv_1682), Aflv_2648.
* Sulfate => Adenylyl sulfate. ATP + Sulfate <=> Diphosphate + Adenylyl sulfate (R00529, EC 2.7.7.4). Catalysed by sulfate adenylyltransferase: Aflv_0314.
* Pyruvate + L-Aspartate 4-semialdehyde => (2S,4S)-4-Hydroxy-2,3,4,5-tetrahydrodipicolinate. L-Aspartate 4-semialdehyde + Pyruvate <=> (2S,4S)-4-Hydroxy-2,3,4,5-tetrahydrodipicolinate + H2O (R10147, EC 4.3.3.7). Catalysed by 4-hydroxy-tetrahydrodipicolinate synthase: dapA (Aflv_1681).
* (2S,4S)-4-Hydroxy-2,3,4,5-tetrahydrodipicolinate => 2,3,4,5-Tetrahydrodipicolinate. 2,3,4,5-Tetrahydrodipicolinate + NAD+ + H2O <=> (2S,4S)-4-Hydroxy-2,3,4,5-tetrahydrodipicolinate + NADH + H+ (R04198, EC 1.17.1.8). Catalysed by 4-hydroxy-tetrahydrodipicolinate reductase: dapB (Aflv_1120).
* (2S,4S)-4-Hydroxy-2,3,4,5-tetrahydrodipicolinate => 2,3,4,5-Tetrahydrodipicolinate. 2,3,4,5-Tetrahydrodipicolinate + NADP+ + H2O <=> (2S,4S)-4-Hydroxy-2,3,4,5-tetrahydrodipicolinate + NADPH + H+ (R04199, EC 1.17.1.8). Catalysed by 4-hydroxy-tetrahydrodipicolinate reductase: dapB.

Other genes on the map
* asd (Aflv_1683): Aspartate-semialdehyde dehydrogenase [K00133; EC 1.2.1.11]

Name of this pathway: Monobactam biosynthesis - Anoxybacillus flavithermus
KEGG pathway afl00261
Class: Metabolism > Biosynthesis of other secondary metabolites
